L-lysine degradation via saccharopine pathway in Chlorocebus sabaeus

Class: Amino-acid degradation. Proteins placed by automatic annotation (unreviewed entries).

Sub-pathway: glutaryl-CoA from L-lysine
Step 1 of 6: saccharopine dehydrogenase (NADP(+), L-lysine-forming) (EC 1.5.1.8); saccharopine dehydrogenase (NAD(+), L-glutamate-forming) (EC 1.5.1.9). Genes: ENSCSAG00000010587.1 (A0A0D9RDX4)
  L-saccharopine + NADP(+) + H2O = L-lysine + 2-oxoglutarate + NADPH + H(+) [RHEA:19373]
  L-saccharopine + NAD(+) + H2O = (S)-2-amino-6-oxohexanoate + L-glutamate + NADH + H(+) [RHEA:24520]
Step 6 of 6: dihydrolipoyllysine-residue succinyltransferase (EC 2.3.1.61). Genes: ENSCSAG00000012278.1 (A0A0D9RIN0)
  N(6)-[(R)-dihydrolipoyl]-L-lysyl-[protein] + succinyl-CoA = N(6)-[(R)-S(8)-succinyldihydrolipoyl]-L-lysyl-[protein] + CoA [RHEA:15213]
